Pathway: Cadherin signaling - Pterocles gutturalis (yellow-throated sandgrouse)
KEGG pathway pguu04519
Organism: Pterocles gutturalis (yellow-throated sandgrouse) (Eukaryotes > Animals > Birds > other Neoaves)
Derived from the reference map by orthology, which does not show that the pathway is active here.

[Interactions and regulation (reference wiring, genes placed by orthology)]
* Key: -> activation, -| inhibition, => induced expression, =| repressed expression, --- binding, -+- dissociation, ..> indirect effect, -/- lost interaction, ... state change.
* the complex of 104458015 [WASF1] + ABI2 + NCKAP1 + CYFIP2/CYFIP1 -> ARPC5 group (ARPC5, ARPC3, ACTR3, ACTR2, ARPC2, 104469719 [ARPC1A_B], 104461482 [ACTR3])
* ARPC5 group -> 104459850 [ACTB_G1]/104460713 [ACTB_G1]/104469616 [ACTB_G1]
* WNT1 group (WNT1, WNT5A, WNT7A, WNT8B, WNT8A, WNT11, WNT9A, WNT9B, 104466220 [WNT4], 104468989 [WNT2], 104464504 [WNT3], 104465994 [WNT5], 104467410 [WNT7], 104470752 [WNT10], 104466382 [WNT11]) -> the complex of LRP6/LRP5 + FZD3 group (FZD3, FZD7, FZD4, FZD6, 104459340 [FZD9_10], 104466617 [FZD2], 104458133 [FZD5_8])
* the complex of LRP6/LRP5 + FZD3 group -> DVL1/104468665 [DVL]
* DVL1/104468665 [DVL] -| the complex of GSK3B + AXIN1 + APC
* CDH2 group (CDH2, CDH5, CDH7, CDH9, CDH11, CDH13, CDH17, CDH18, CDH19, CDH23, 104461197 [CDH4], 104467829 [CDH6], 104470993 [CDH8]) -+- CTNND1; CTNNB1
* CTNND1 -> VAV2
* CTNND1 -| RHOA/104466149 [RHOA]
* VAV2 -> CDC42; RAC1/RAC2/104463010 [RAC3]
* RHOA/104466149 [RHOA] -> ROCK1/104462869 [ROCK2]
* ROCK1/104462869 [ROCK2] -> CHUK/IKBKB (indirect effect)
* CHUK/IKBKB phosphorylates NFKBIA
* NFKBIA -+- 104469630 [NFKB1]/104470440 [NFKB1]
* CTNNB1 -> CTNNB1 (indirect effect)
* CTNNB1 -+- CTNNA1
* CTNNB1 -> the complex of LEF1/104459059 [TCF7]/104464988 [TCF7L2] + CREBBP/EP300
* CTNNA1 -| CHUK/IKBKB
* GSK3B -| CTNNB1 (phosphorylation)
* the complex of PCDHAC1/104471311 [PCDHA] + 104466940 [PCDHGC]/104471195 [PCDHGC] -| PTK2B
* PTK2B -| RAC1/RAC2/104463010 [RAC3]
* PTK2B -| GSK3B (phosphorylation)
* RAC1/RAC2/104463010 [RAC3] -> 104458015 [WASF1]
* 104466940 [PCDHGC]/104471195 [PCDHGC] -> AXIN1 (indirect effect)
* AXIN1 -> the complex of GSK3B + APC + 104467700 [CSNK1A]
* 104466940 [PCDHGC]/104471195 [PCDHGC] -| CTNNB1
* CDH2 group --- CTNNB1; CTNND1
* CDH2 group -> EGFR; MET; FLT4/KDR; IGF1R; PDGFRA/PDGFRB
* CTNND1 -> ARHGAP35
* ARHGAP35 -| RHOA/104466149 [RHOA]
* CTNNB1 --- CTNNA1
* CTNNA1 --- 104459850 [ACTB_G1]/104460713 [ACTB_G1]/104469616 [ACTB_G1]; AFDN group (AFDN, LIMA1, TJP1, VCL, 104466499 [ACTN1_4])
* CTNNA1 -> the complex of WWC1 + 104459438 [NF2]/104463929 [NF2]
* AFDN group --- 104459850 [ACTB_G1]/104460713 [ACTB_G1]/104469616 [ACTB_G1]
* WWC1 -> the complex of LATS2 + 104459674 [MOB1]/104463302 [MOB1]
* the complex of LATS2 + 104459674 [MOB1]/104463302 [MOB1] -| the complex of 104469343 [TEAD] + YAP1/WWTR1 (phosphorylation)
* 104459438 [NF2]/104463929 [NF2] -> the complex of SAV1 + STK3
* the complex of SAV1 + STK3 -> LATS2 (phosphorylation)
* PCDH20 group (PCDH20, PCDH9, 104463472 [PCDHD1], 104466306 [PCDHD1]) -| PPP1CB/104462019 [PPP1C]/104471152 [PPP1C]; CTNNB1
* PCDH8 group (PCDH8, PCDH12, PCDH17, PCDH18, PCDH19, 104472307 [PCDH12_17_18]) -> the complex of GSK3B + APC + 104467700 [CSNK1A] (indirect effect)
* PCDH8 group -> TAOK3/TAOK1
* PCDH8 group --- CDH2/CDH11
* TAOK3/TAOK1 -> MAP2K3 (phosphorylation)
* MAP2K3 -> MAPK14 group (MAPK14, 104458907 [P38], 104463385 [P38], 104472245 [P38]) (phosphorylation)
* MAPK14 group -> the complex of CDH2 + PCDH8 group + TAOK3/TAOK1
* EGFR -> RRAS2 group (RRAS2, MRAS, KRAS, NRAS, 104459366 [HRAS]) (indirect effect)
* 104459398 [MAP2K1]/104468104 [MAP2K2] -> MAPK1 (phosphorylation)
* PCDH8 group --- CDH2; the complex of 104458015 [WASF1] + ABI2 + NCKAP1 + CYFIP2/CYFIP1
* the complex of 104458015 [WASF1] + ABI2 + NCKAP1 + CYFIP2/CYFIP1 -> ARPC5 group
* 104459850 [ACTB_G1]/104460713 [ACTB_G1]/104469616 [ACTB_G1] -> CDH2; GABRR2 group (GABRR2, GABRR1, GABRA2, GABRA1, GABRA3, GABRA6, GABRA5, GABRB2, GABRD, GABRG2, GABRG1, GABRP, 104457615 [GABRR], 104458273 [GABRA], 104471212 [GABRE], 104457806 [GABRP], 104463429 [GABRQ]) (indirect effect)
* PCDH8 group --- GABRR2 group
* ERBIN -| SHOC2
* SHOC2 -> RRAS2 group
* PKP1 -| the complex of YWHAB group (YWHAB, YWHAQ, YWHAE, YWHAH, YWHAG, 104460176 [YWHAB_Q_Z]) + YAP1/WWTR1
* PKP2 -> YAP1/WWTR1 (indirect effect)
* 104467348 [PCDH15] --- CDH23
* CDH23 --- USH1C/USH1G
* USH1C/USH1G --- MYO1E group (MYO1E, MYO1C, MYO1D, MYO1B, 104462859 [MYO1], 104467781 [MYO1], 104461384 [MYO7A])
* CDH23 --- 104467348 [PCDH15]
* 104467348 [PCDH15] --- the complex of LHFPL2 group (LHFPL2, LHFPL6, 104466004 [LHFPL], 104470402 [LHFPL]) + TMIE + TMC2 group (TMC2, TMC5, TMC1, TMC3, 104461964 [TMC]) + CIB2
* WNT1 group -> the complex of LRP6/LRP5 + FZD3 group
* the complex of LRP6/LRP5 + FZD3 group -> CTNNB1 (indirect effect)
* CTNNB1 -> the complex of LEF1/104459059 [TCF7]/104464988 [TCF7L2] + CREBBP/EP300
* the complex of DSG2/104461873 [DSG4] + 104464396 [DSC2] --- the complex of PKP1/PKP2 + DSP
* the complex of DSG2/104461873 [DSG4] + 104464396 [DSC2] -> GJA1; SCN3B/SCN4B (indirect effect)
* the complex of PKP1/PKP2 + DSP --- 104465621 [KRT1] group (104465621 [KRT1], 104469102 [KRT1], 104469103 [KRT1], 104469130 [KRT1], 104469606 [KRT1], 104460423 [KRT2], 104465471 [KRT2], 104465472 [KRT2], 104466156 [KRT2], 104466165 [KRT2], 104466173 [KRT2], 104466181 [KRT2], 104466529 [KRT2], 104469027 [KRT2], 104469028 [KRT2], 104469029 [KRT2], 104469030 [KRT2], 104469003 [DES], 104460001 [VIM])
* FAT4 --- AMOTL1; the complex of 104471144 [MPDZ] + PALS1
* 104463922 [CELSR1] --- the complex of 104463922 [CELSR1] + 104471105 [VANGL]
* FAT1/FAT3/FAT2 --- ABI2 group (ABI2, NCKAP1, CYFIP2, CYFIP1, 104458015 [WASF1]); ENAH
* 104471105 [VANGL] -> PRICKLE1/PRICKLE2
* WNT5A group (WNT5A, WNT11, 104465994 [WNT5], 104466382 [WNT11]) -> the complex of 104463922 [CELSR1] + FZD3 group
* the complex of 104463922 [CELSR1] + FZD3 group -> the complex of DVL1/104468665 [DVL] + ANKRD6
* the complex of DVL1/104468665 [DVL] + ANKRD6 -> DAAM2/DAAM1
* the complex of DVL1/104468665 [DVL] + ANKRD6 -> RAC1/RAC2/104463010 [RAC3] (indirect effect)
* DAAM2/DAAM1 -+- RHOA/104466149 [RHOA]
* RHOA/104466149 [RHOA] -> MAPK9/104468340 [JNK] (indirect effect)
* RAC1/RAC2/104463010 [RAC3] -> MAPK9/104468340 [JNK] (indirect effect)

[Genes]
* CDH2 (104466358): cadherin-2 [K06736]
* 104461197: LOW QUALITY PROTEIN: cadherin-4-like [K06797]
* CDH5 (104466505): cadherin-5 [K06533]
* 104467829: cadherin-6 [K06798]
* CDH7 (104471852): cadherin-7 [K06799]
* 104470993: cadherin-8-like [K06800]
* CDH9 (104463077): cadherin-9 [K06801]
* CDH11 (104468752): cadherin-11 [K06803]
* CDH13 (104467879): cadherin-13 [K06808]
* CDH17 (104463559): cadherin-17 [K06811]
* CDH18 (104458024): cadherin-18 [K06805]
* CDH19 (104469302): cadherin-19 [K06806]
* CDH23 (104471225): LOW QUALITY PROTEIN: cadherin-23 [K06813]
* CTNND1 (104465954): catenin delta-1 [K05690]
* VAV2 (104466755): guanine nucleotide exchange factor VAV2 [K05730]
* CDC42 (104469721): cell division control protein 42 homolog isoform X1 [K04393]
* RAC1 (104467019): ras-related C3 botulinum toxin substrate 1 [K04392]
* RAC2 (104468256): ras-related C3 botulinum toxin substrate 2 [K07860]
* 104463010: ras-related C3 botulinum toxin substrate 3 [K07861]
* 104466149: rho-related GTP-binding protein RhoC-like [K04513]
* RHOA (104471356): transforming protein RhoA [K04513]
* ROCK1 (104464843): rho-associated protein kinase 1 [K04514; EC 2.7.11.39]
* 104462869: rho-associated protein kinase 2-like [K17388; EC 2.7.11.39]
* CTNNB1 (104467169): catenin beta-1 [K02105]
* 104468989: protein Wnt-2 [K00182]
* 104464504: protein Wnt-3a [K00312]
* WNT1 (104464994): proto-oncogene Wnt-1 [K00312]
* 104466220: LOW QUALITY PROTEIN: protein Wnt-4-like [K00408]
* 104465994: LOW QUALITY PROTEIN: protein Wnt-5b-like [K00444]
* WNT5A (104466804): protein Wnt-5a [K00444]
* 104467410: protein Wnt-7b-like [K00572]
* WNT7A (104469576): protein Wnt-7a [K00572]
* WNT8B (104459487): protein Wnt-8b [K00714]
* WNT8A (104462875): protein Wnt-8a [K00714]
* WNT9A (104464590): protein Wnt-9a [K01064]
* WNT9B (104465409): protein Wnt-9b [K01064]
* 104470752: protein Wnt-10a-like [K01357]
* WNT11 (104460314): protein Wnt-11 [K01384]
* 104466382: protein Wnt-11b-like [K01384]
* 104466617: LOW QUALITY PROTEIN: frizzled-2-like [K02235]
* FZD3 (104469996): frizzled-3 [K02329]
* FZD4 (104466470): frizzled-4 [K02354]
* 104458133: LOW QUALITY PROTEIN: frizzled-5-like [K02375]
* FZD6 (104457895): frizzled-6 [K02376]
* FZD7 (104472139): frizzled-7 [K02432]
* 104459340: LOW QUALITY PROTEIN: frizzled-10-like [K02842]
* LRP6 (104464261): low-density lipoprotein receptor-related protein 6 [K03068]
* LRP5 (104470604): low-density lipoprotein receptor-related protein 5 [K03068]
* 104468665: LOW QUALITY PROTEIN: segment polarity protein dishevelled homolog DVL-3-like [K02353]
* DVL1 (104470142): segment polarity protein dishevelled homolog DVL-1 [K02353]
* GSK3B (104461645): glycogen synthase kinase-3 beta [K03083; EC 2.7.11.26]
* AXIN1 (104463659): axin-1 isoform X1 [K02157]
* APC (104460957): adenomatous polyposis coli protein [K02085]
* 104459059: lymphoid enhancer-binding factor 1-like [K02620]
* 104464988: LOW QUALITY PROTEIN: transcription factor 7-like 2 [K04491]
* LEF1 (104463233): lymphoid enhancer-binding factor 1 [K04492]
* CREBBP (104458372): CREB-binding protein [K04498; EC 2.3.1.48]
* EP300 (104470743): histone acetyltransferase p300 [K04498; EC 2.3.1.48]
* CTNNA1 (104466230): catenin alpha-1 [K05691]
* CHUK (104457773): inhibitor of nuclear factor kappa-B kinase subunit alpha [K04467; EC 2.7.11.10]
* IKBKB (104458456): inhibitor of nuclear factor kappa-B kinase subunit beta [K07209; EC 2.7.11.10]
* NFKBIA (104463563): NF-kappa-B inhibitor alpha [K04734]
* 104469630: nuclear factor NF-kappa-B p105 subunit-like [K02580]
* 104470440: nuclear factor NF-kappa-B p105 subunit [K02580]
* WWC1 (104458639): protein KIBRA [K16685]
* 104459438: merlin-like [K16684]
* 104463929: merlin [K16684]
* 104459674: MOB kinase activator 1A [K06685]
* 104463302: MOB kinase activator 1B [K06685]
* LATS2 (104465382): serine/threonine-protein kinase LATS2 [K08791; EC 2.7.11.1]
* STK3 (104469937): serine/threonine-protein kinase 3 [K04412]
* SAV1 (104467792): protein salvador homolog 1 [K16686]
* YAP1 (104468304): yorkie homolog [K16687]
* WWTR1 (104472014): WW domain-containing transcription regulator protein 1 [K16820]
* 104469343: transcriptional enhancer factor TEF-1 [K09448]
* 104459850: actin, cytoplasmic 2-like [K05692]
* 104460713: actin, cytoplasmic type 5 isoform X1 [K05692]
* 104469616: LOW QUALITY PROTEIN: actin, cytoplasmic 1-like [K05692]
* AFDN (104457483): afadin [K05702]
* LIMA1 (104457998): LIM domain and actin-binding protein 1 [K23026]
* TJP1 (104470160): tight junction protein ZO-1 [K05701]
* VCL (104462338): vinculin [K05700]
* 104466499: LOW QUALITY PROTEIN: alpha-actinin-1-like [K05699]
* ARHGAP35 (104461028): rho GTPase-activating protein 35 [K05732]
* EGFR (104464895): epidermal growth factor receptor [K04361; EC 2.7.10.1]
* MET (104462723): hepatocyte growth factor receptor [K05099; EC 2.7.10.1]
* KDR (104463273): vascular endothelial growth factor receptor 2 [K05098; EC 2.7.10.1]
* FLT4 (104463524): LOW QUALITY PROTEIN: vascular endothelial growth factor receptor 3 [K05097; EC 2.7.10.1]
* IGF1R (104461336): insulin-like growth factor 1 receptor [K05087; EC 2.7.10.1]
* PDGFRA (104462640): platelet-derived growth factor receptor alpha [K04363; EC 2.7.10.1]
* PDGFRB (104463785): LOW QUALITY PROTEIN: platelet-derived growth factor receptor beta [K05089; EC 2.7.10.1]
* 104459366: GTPase HRas-like [K02833]
* KRAS (104463508): GTPase KRas isoform X1 [K07827]
* NRAS (104462148): GTPase NRas [K07828]
* MRAS (104470846): ras-related protein M-Ras [K07831]
* RRAS2 (104467350): ras-related protein R-Ras2 [K07830]
* 104459398: dual specificity mitogen-activated protein kinase kinase 1 [K04368; EC 2.7.12.2]
* 104468104: dual specificity mitogen-activated protein kinase kinase 2 [K04369; EC 2.7.12.2]
* MAPK1 (104459028): mitogen-activated protein kinase 1 [K04371; EC 2.7.11.24]
* ERBIN (104471318): protein LAP2 [K12796]
* SHOC2 (104468488): leucine-rich repeat protein SHOC-2 [K19613]
* YWHAB (104459724): 14-3-3 protein beta/alpha [K16197]
* 104460176: 14-3-3 protein zeta [K16197]
* YWHAQ (104463990): 14-3-3 protein theta [K16197]
* YWHAE (104463120): 14-3-3 protein epsilon isoform X1 [K06630]
* YWHAH (104462383): 14-3-3 protein eta [K16198]
* YWHAG (104463326): 14-3-3 protein gamma [K16198]
* 104464396: desmocollin-1-like [K07601]
* DSG2 (104467397): desmoglein-2 [K07597]
* 104461873: desmoglein-1-like [K07599]
* PKP1 (104468631): plakophilin-1 [K10387]
* PKP2 (104468688): plakophilin-2 [K12642]
* DSP (104461285): desmoplakin [K10381]
* 104465621: keratin, type I cytoskeletal 10-like [K07604]
* 104469102: keratin, type I cytoskeletal 19 [K07604]
* 104469103: keratin, type I cytoskeletal 15-like [K07604]
* 104469130: keratin, type I cytoskeletal 14-like [K07604]
* 104469606: LOW QUALITY PROTEIN: keratin, type I cytoskeletal 42-like [K07604]
* 104460423: keratin, type II cytoskeletal 5-like [K07605]
* 104465471: keratin, type II cytoskeletal 3-like [K07605]
* 104465472: keratin, type II cytoskeletal 4-like [K07605]
* 104466156: keratin, type II cytoskeletal 4-like [K07605]
* 104466165: LOW QUALITY PROTEIN: keratin, type II cytoskeletal cochleal-like [K07605]
* 104466173: keratin, type II cytoskeletal 5-like [K07605]
* 104466181: keratin, type II cytoskeletal 5-like [K07605]
* 104466529: keratin, type II cytoskeletal 80-like [K07605]
* 104469027: keratin, type II cytoskeletal 6A-like isoform X1 [K07605]
* 104469028: keratin, type II cytoskeletal 5-like [K07605]
* 104469029: keratin, type II cuticular Hb4-like [K07605]
* 104469030: keratin, type II cytoskeletal cochleal-like [K07605]
* 104469003: desmin [K07610]
* 104460001: vimentin-like [K07606]
* GJA1 (104467319): gap junction alpha-1 protein [K07372]
* SCN3B (104459677): sodium channel subunit beta-3 [K04847]
* SCN4B (104470879): sodium channel subunit beta-4 [K04848]
* PCDHAC1 (104459136): protocadherin alpha-C1 [K16493]
* 104471311: LOW QUALITY PROTEIN: protocadherin alpha-C2-like [K16493]
* 104466940: LOW QUALITY PROTEIN: uncharacterized protein LOC104466940 [K16497]
* 104471195: protocadherin gamma-C5-like [K16497]
* NCKAP1 (104470791): nck-associated protein 1 [K05750]
* ABI2 (104460214): abl interactor 2 [K05751]
* CYFIP2 (104462292): cytoplasmic FMR1-interacting protein 2 isoform X1 [K05749]
* CYFIP1 (104469758): cytoplasmic FMR1-interacting protein 1 isoform X1 [K05749]
* 104458015: wiskott-Aldrich syndrome protein family member 1 [K05753]
* ACTR2 (104465009): actin-related protein 2 [K17260]
* 104461482: actin-related protein 3B [K18584]
* ACTR3 (104471770): actin-related protein 3 [K18584]
* 104469719: actin-related protein 2/3 complex subunit 1A [K05757]
* ARPC2 (104463336): LOW QUALITY PROTEIN: actin-related protein 2/3 complex subunit 2 [K05758]
* ARPC3 (104468696): actin-related protein 2/3 complex subunit 3 [K05756]
* ARPC5 (104471477): actin-related protein 2/3 complex subunit 5 [K05754]
* PTK2B (104462502): protein-tyrosine kinase 2-beta [K05871; EC 2.7.10.2]
* 104467700: casein kinase I isoform alpha isoform X1 [K08957; EC 2.7.11.1]
* ADAM10 (104458494): disintegrin and metalloproteinase domain-containing protein 10 [K06704; EC 3.4.24.81]
* PSEN1 (104460374): presenilin-1 [K04505; EC 3.4.23.-]
* PSEN2 (104463825): presenilin-2 isoform X1 [K04522; EC 3.4.23.-]
* NCSTN (104465792): nicastrin [K06171]
* APH1A (104462826): gamma-secretase subunit APH-1A [K06172]
* 104463472: LOW QUALITY PROTEIN: protocadherin-1-like [K16498]
* PCDH20 (104463480): protocadherin-20 [K16498]
* 104466306: protocadherin-11 X-linked-like [K16498]
* PCDH9 (104471681): protocadherin-9 [K16498]
* PCDH8 (104468530): LOW QUALITY PROTEIN: protocadherin-8 [K16499, K28835]
* 104472307: protocadherin-10-like [K16499, K28836]
* PCDH12 (104461882): LOW QUALITY PROTEIN: protocadherin-12 [K16499]
* PCDH17 (104469459): protocadherin-17 [K16499]
* PCDH18 (104469661): protocadherin-18 isoform X1 [K16499]
* PCDH19 (104462371): protocadherin-19 [K16499, K28837]
* 104462019: LOW QUALITY PROTEIN: serine/threonine-protein phosphatase PP1-gamma catalytic subunit-like [K06269; EC 3.1.3.16]
* PPP1CB (104464085): serine/threonine-protein phosphatase PP1-beta catalytic subunit [K06269; EC 3.1.3.16]
* 104471152: serine/threonine-protein phosphatase PP1-alpha catalytic subunit [K06269; EC 3.1.3.16]
* TAOK3 (104460976): serine/threonine-protein kinase TAO3 isoform X1 [K04429; EC 2.7.11.1]
* TAOK1 (104464864): serine/threonine-protein kinase TAO1 isoform X1 [K04429; EC 2.7.11.1]
* MAP2K3 (104469010): dual specificity mitogen-activated protein kinase kinase 3 [K04432; EC 2.7.12.2]
* 104458907: mitogen-activated protein kinase 12-like [K04441; EC 2.7.11.24]
* 104463385: mitogen-activated protein kinase 13-like [K04441; EC 2.7.11.24]
* MAPK14 (104463386): mitogen-activated protein kinase 14 [K04441; EC 2.7.11.24]
* 104472245: mitogen-activated protein kinase 11-like [K04441; EC 2.7.11.24]
* 104458273: gamma-aminobutyric acid receptor subunit alpha-4 [K05175]
* GABRA2 (104463289): gamma-aminobutyric acid receptor subunit alpha-2 [K05175]
* GABRA1 (104463539): gamma-aminobutyric acid receptor subunit alpha-1 [K05175]
* GABRA3 (104467225): gamma-aminobutyric acid receptor subunit alpha-3 [K05175]
* GABRA6 (104467323): gamma-aminobutyric acid receptor subunit alpha-6 [K05175]
* GABRA5 (104468137): gamma-aminobutyric acid receptor subunit alpha-5 [K05175]
* GABRB2 (104463137): gamma-aminobutyric acid receptor subunit beta-2 [K05181]
* GABRD (104472213): gamma-aminobutyric acid receptor subunit delta [K05184]
* 104471212: gamma-aminobutyric acid receptor subunit gamma-4 [K05185]
* GABRG2 (104463540): gamma-aminobutyric acid receptor subunit gamma-2 [K05186]
* GABRG1 (104465465): gamma-aminobutyric acid receptor subunit gamma-1 [K05186]
* 104457806: gamma-aminobutyric acid receptor subunit pi-like [K05189]
* GABRP (104471378): gamma-aminobutyric acid receptor subunit pi isoform X1 [K05189]
* 104463429: gamma-aminobutyric acid receptor subunit beta-4 [K05192]
* 104457615: gamma-aminobutyric acid receptor subunit rho-3-like [K05190]
* GABRR2 (104462529): gamma-aminobutyric acid receptor subunit rho-2 [K05190]
* GABRR1 (104465094): gamma-aminobutyric acid receptor subunit rho-1 isoform X1 [K05190]
* 104467348: uncharacterized protein LOC104467348 [K16500]
* USH1C (104467570): harmonin [K21877]
* USH1G (104464387): Usher syndrome type-1G protein [K21878]
* 104461384: unconventional myosin-VIIa-like [K10359]
* MYO1E (104457477): unconventional myosin-Ie [K10356]
* 104462859: unconventional myosin-If-like [K10356]
* MYO1C (104463119): unconventional myosin-Ic [K10356]
* MYO1D (104463374): unconventional myosin-Id [K10356]
* 104467781: unconventional myosin-Ih-like [K10356]
* MYO1B (104471815): unconventional myosin-Ib isoform X1 [K10356]
* LHFPL2 (104463983): lipoma HMGIC fusion partner-like 2 protein [K23893]
* 104466004: lipoma HMGIC fusion partner-like 1 protein [K23893]
* LHFPL6 (104466980): lipoma HMGIC fusion partner [K23893]
* 104470402: uncharacterized protein LOC104470402 [K23893]
* TMIE (104461328): transmembrane inner ear expressed protein [K23907]
* 104461964: LOW QUALITY PROTEIN: transmembrane channel-like protein 7 [K21988]
* TMC2 (104463885): transmembrane channel-like protein 2 [K21988]
* TMC5 (104464070): transmembrane channel-like protein 5 [K21988]
* TMC1 (104464216): transmembrane channel-like protein 1 [K21988]
* TMC3 (104467918): transmembrane channel-like protein 3 [K21988]
* CIB2 (104458436): calcium and integrin-binding family member 2 [K23837]
* FAT4 (104463086): LOW QUALITY PROTEIN: protocadherin Fat 4 [K16669]
* AMOTL1 (104461242): angiomotin-like protein 1 [K06104]
* 104471144: multiple PDZ domain protein-like [K06095]
* PALS1 (104462969): MAGUK p55 subfamily member 5 [K06091]
* FAT1 (104461652): protocadherin Fat 1 isoform X1 [K16506]
* FAT3 (104463678): protocadherin Fat 3 [K16506]
* ENAH (104461202): protein enabled homolog isoform X1 [K05746]
* FAT2 (104470282): protocadherin Fat 2 [K16506, K28839]
* 104463922: LOW QUALITY PROTEIN: cadherin EGF LAG seven-pass G-type receptor 1-like [K04600]
* 104471105: vang-like protein 1 [K04510]
* PRICKLE1 (104457437): prickle-like protein 1 [K04511]
* PRICKLE2 (104465403): prickle-like protein 2 [K04511]
* ANKRD6 (104457985): ankyrin repeat domain-containing protein 6 [K21435]
* DAAM2 (104463144): disheveled-associated activator of morphogenesis 2 [K04512]
* DAAM1 (104470736): disheveled-associated activator of morphogenesis 1 [K04512]
* MAPK9 (104463869): mitogen-activated protein kinase 9 isoform X1 [K04440; EC 2.7.11.24]
* 104468340: mitogen-activated protein kinase 10-like [K04440; EC 2.7.11.24]
